Inositol phosphate metabolism - Leucobacter luti
KEGG pathway llut00562
Organism: Leucobacter luti (Prokaryotes > Bacteria > Actinomycetota > Leucobacter)
Projected from a reference pathway through KEGG orthologs, so not all of it need apply to this organism.
Class: Metabolism > Carbohydrate metabolism

Reactions:
* 1D-myo-Inositol 3-phosphate => myo-Inositol. 1D-myo-Inositol 3-phosphate + H2O <=> myo-Inositol + Orthophosphate (R01187, EC 3.1.3.25). Catalysed by myo-inositol-1(or 4)-monophosphatase: K1X41_00725, K1X41_04410.
* 1-Phosphatidyl-D-myo-inositol => Inositol 1-phosphate. 1-Phosphatidyl-D-myo-inositol + H2O <=> Inositol 1-phosphate + 1,2-Diacyl-sn-glycerol (R03332, EC 3.1.4.3). Catalysed by phospholipase C: K1X41_14145.
* Inositol 1-phosphate => myo-Inositol. Inositol 1-phosphate + H2O <=> myo-Inositol + Orthophosphate (R01185, EC 3.1.3.25). Catalysed by myo-inositol-1(or 4)-monophosphatase: K1X41_00725, K1X41_04410.
* myo-Inositol <=> 2,4,6/3,5-Pentahydroxycyclohexanone. myo-Inositol + NAD+ <=> 2,4,6/3,5-Pentahydroxycyclohexanone + NADH + H+ (R01183, EC 1.1.1.18). Catalysed by myo-inositol 2-dehydrogenase / D-chiro-inositol 1-dehydrogenase: iolG (K1X41_09360).
* 2,4,6/3,5-Pentahydroxycyclohexanone <=> 3D-3,5/4-Trihydroxycyclohexane-1,2-dione. 2,4,6/3,5-Pentahydroxycyclohexanone <=> 3D-3,5/4-Trihydroxycyclohexane-1,2-dione + H2O (R02782, EC 4.2.1.44). Catalysed by inosose dehydratase: K1X41_09310, K1X41_09425.
* 3D-3,5/4-Trihydroxycyclohexane-1,2-dione => 5-Deoxy-D-glucuronate. 3D-3,5/4-Trihydroxycyclohexane-1,2-dione + H2O <=> 5-Deoxy-D-glucuronate (R08603, EC 3.7.1.22). Catalysed by 3D-(3,5/4)-trihydroxycyclohexane-1,2-dione acylhydrolase (decyclizing): iolD (K1X41_09385).
* 5-Deoxy-D-glucuronate <=> 2-Deoxy-5-keto-D-gluconic acid (R08503, EC 5.3.1.30). Catalysed by 5-deoxy-glucuronate isomerase: iolB (K1X41_09300).
* 2-Deoxy-5-keto-D-gluconic acid => 2-Deoxy-5-keto-D-gluconic acid 6-phosphate. 2-Deoxy-5-keto-D-gluconic acid + ATP <=> 2-Deoxy-5-keto-D-gluconic acid 6-phosphate + ADP (R05661, EC 2.7.1.92). Catalysed by 5-dehydro-2-deoxygluconokinase: iolC (K1X41_09285).
* 3-Oxopropanoate => Acetyl-CoA. 3-Oxopropanoate + CoA + NAD+ <=> Acetyl-CoA + CO2 + NADH + H+ (R00705, EC 1.2.1.18, 1.2.1.27). Catalysed by malonate-semialdehyde dehydrogenase (acetylating) / methylmalonate-semialdehyde dehydrogenase: K1X41_06750, K1X41_09295.
* 3-Oxopropanoate => Acetyl-CoA. 3-Oxopropanoate + CoA + NADP+ <=> Acetyl-CoA + CO2 + NADPH + H+ (R00706, EC 1.2.1.18). Catalysed by malonate-semialdehyde dehydrogenase (acetylating) / methylmalonate-semialdehyde dehydrogenase: K1X41_06750, K1X41_09295.
* Glycerone phosphate => D-Glyceraldehyde 3-phosphate. D-Glyceraldehyde 3-phosphate <=> Glycerone phosphate (R01015, EC 5.3.1.1). Catalysed by triosephosphate isomerase (TIM): tpiA (K1X41_01730).
* myo-Inositol 4-phosphate => myo-Inositol. myo-Inositol 4-phosphate + H2O <=> myo-Inositol + Orthophosphate (R01186, EC 3.1.3.25). Catalysed by myo-inositol-1(or 4)-monophosphatase: K1X41_00725, K1X41_04410.
* D-Glucose 6-phosphate <=> 1D-myo-Inositol 3-phosphate (R07324, EC 5.5.1.4). Catalysed by myo-inositol-1-phosphate synthase: K1X41_09150.
* 1D-chiro-Inositol <=> 1-Keto-D-chiro-inositol. 1D-chiro-Inositol + NAD+ <=> 1-Keto-D-chiro-inositol + NADH + H+ (R09951, EC 1.1.1.369). Catalysed by myo-inositol 2-dehydrogenase / D-chiro-inositol 1-dehydrogenase: iolG.
